Pathway: mTOR signaling pathway - Cyclopterus lumpus (lumpfish)
KEGG pathway clum04150
Organism: Cyclopterus lumpus (lumpfish) (Eukaryotes > Animals > Fishes > other Teleostei)
Derived from the reference map by orthology, which does not show that the pathway is active here.
Class: Environmental Information Processing > Signal transduction

[Interactions and regulation (reference wiring, genes placed by orthology)]
  L-Leucine inhibits sesn2.
  sesn2 inhibits mios group (mios, seh1l, wdr24, wdr59, sec13).
  mios group inhibits depdc5/nprl2/nprl3.
  depdc5/nprl2/nprl3 inhibits rraga.
  rraga binds rragcb/rragca/rragd.
  L-Arginine inhibits castor1.
  castor1 inhibits mios group.
  castor1 binds castor2.
  slc7a5/117733897 [SLC7A5] binds slc3a2a/117725141 [SLC3A2]/117741523 [SLC3A2].
  AMP activates prkaa2/prkaa1.
  prkaa2/prkaa1 activates the complex of tsc1a/tsc1b/tsc2 + tbc1d7 by phosphorylation.
  prkaa2/prkaa1 inhibits mtor by phosphorylation.
  The complex of tsc1a/tsc1b/tsc2 + tbc1d7 inhibits rhebl1/rheb.
  rhebl1/rheb activates mtor.
  mtor binds mlst8, telo2, rptor and tti1.
  mtor activates clip1a/clip1b, grb10b/117739269 [GRB10], lpin1 group (lpin1, lpin2, 117727217 [LPIN], 117730772 [LPIN], 117749765 [LPIN]) and rps6kb1b/rps6kb1a/117729225 [RPS6KB] by phosphorylation.
  mtor inhibits ulk1a/ulk1b/ulk2 and 117736949 [EIF4EBP1]/117740409 [EIF4EBP1] by phosphorylation.
  telo2 binds tti1.
  117736949 [EIF4EBP1]/117740409 [EIF4EBP1] inhibits eif4e1c group (eif4e1c, eif4e2, eif4e2rs1, eif4eb, 117738022 [EIF4E]).
  rps6kb1b/rps6kb1a/117729225 [RPS6KB] activates eif4ba and rps6 by phosphorylation.
  The complex of stk11 + strada/stradb + cab39l1/cab39/cab39l activates prkaa2/prkaa1 by phosphorylation.
  slc38a9 activates lamtor1 group (lamtor1, lamtor2, lamtor3, lamtor4, lamtor5).
  lamtor1 group activates the complex of rraga + rragcb/rragca/rragd.
  The complex of rraga + rragcb/rragca/rragd activates mtor.
  atp6v1ab group (atp6v1ab, atp6v1b2a, atp6v1c1b, atp6v1d, atp6v1e1a, atp6v1f, atp6v1g1, atp6v1h, 117742968 [ATPeV1A], 117728280 [ATPeV1C], 117726449 [ATPeV1E]) activates lamtor1 group.
  fnip1 binds flcn.
  The complex of flcn + fnip1 activates the complex of rraga + rragcb/rragca/rragd.
  skp2 inhibits rraga by ubiquitination.
  rnf152 inhibits rraga by ubiquitination.
  wnt1 group (wnt1, wnt3a, wnt3, wnt4, wnt4b, wnt5b, wnt5a, wnt6b, wnt7ba, wnt7aa, wnt7ab, wnt9b, wnt9a, wnt10b, wnt10a, wnt11, wnt16) activates the complex of fzd2 group (fzd2, fzd3a, fzd4, fzd8a, fzd5, fzd10, fzd9b, 117743191 [FZD1_7], 117751714 [FZD3], 117746508 [FZD5_8], 117728161 [FZD6]) + lrp6/lrp5.
  The complex of fzd2 group + lrp6/lrp5 activates dvl1a.
  dvl1a inhibits gsk3ba.
  gsk3ba activates the complex of tsc1a/tsc1b/tsc2 + tbc1d7 by phosphorylation.
  fzd2 group binds lrp6/lrp5.
  tnfrsf1a/si:ch211-112c15.8 activates ikbkb.
  ikbkb inhibits the complex of tsc1a/tsc1b/tsc2 + tbc1d7 by phosphorylation.
  ddit4/117744520 [DDIT4] activates the complex of tsc1a/tsc1b/tsc2 + tbc1d7.
  deptor/si:dkeyp-97e7.9 inhibits mtor.
  ptena/ptenb inhibits Phosphatidylinositol-3,4,5-trisphosphate by phosphorylation.
  Phosphatidylinositol-3,4,5-trisphosphate activates pdpk1b.
  pdpk1b activates akt3b group (akt3b, akt2, akt1, 117742397 [AKT], 117743684 [AKT]) by phosphorylation.
  akt3b group activates 117744348 [IKBKA]/117748347 [IKBKA].
  akt3b group inhibits akt1s1 and the complex of tsc1a/tsc1b/tsc2 + tbc1d7 by phosphorylation.
  akt1s1 inhibits rptor and mtor.
  117744348 [IKBKA]/117748347 [IKBKA] activates mtor by phosphorylation.
  mtor binds 117736094 [RICTOR].
  mtor activates rhoab group (rhoab, rhoaa, 117730678 [RHOA], 117730842 [RHOA], 117733461 [RHOA], 117733462 [RHOA]), prkcaa group (prkcaa, prkcg, si:ch73-374l24.1, 117734944 [PRKCB], 117749433 [PRKCB]) and sgk1/si:ch211-195b13.1 by phosphorylation.
  117736094 [RICTOR] binds mapkap1 and prr5a/117726505 [PRR5]/117731917 [PRR5].
  igf1/igf3/ins activates igf1rb group (igf1rb, igf1ra, insrb, insra).
  igf1rb group activates grb2a/grb2b and si:ch211-284e13.4/si:ch73-335l21.1.
  grb2a/grb2b activates sos2/117729085 [SOS].
  sos2/117729085 [SOS] activates hrasb/kras/zgc:55558.
  hrasb/kras/zgc:55558 activates braf/raf1a.
  braf/raf1a activates map2k1/map2k2a/map2k2b by phosphorylation.
  map2k1/map2k2a/map2k2b activates mapk3/mapk1 by phosphorylation.
  mapk3/mapk1 activates rps6ka3b group (rps6ka3b, rps6ka2, rps6ka1, 117737870 [RPS6KA]) by phosphorylation.
  mapk3/mapk1 inhibits the complex of tsc1a/tsc1b/tsc2 + tbc1d7 by phosphorylation.
  rps6ka3b group inhibits the complex of tsc1a/tsc1b/tsc2 + tbc1d7 by phosphorylation.
  si:ch211-284e13.4/si:ch73-335l21.1 activates pik3ca group (pik3ca, pik3cd, pik3cb, pik3r3b, pik3r1, pik3r2, 117746514 [PIK3CA_B_D], 117747650 [PIK3CA_B_D], 117729698 [PIK3R1_2_3], 117736025 [PIK3R1_2_3], 117746515 [PIK3R1_2_3]) by phosphorylation.
  pik3ca group activates Phosphatidylinositol-3,4,5-trisphosphate.
  pik3ca group activates mtor by phosphorylation.
  grb10b/117739269 [GRB10] inhibits igf1rb group.
  rps6kb1b/rps6kb1a/117729225 [RPS6KB] inhibits si:ch211-284e13.4/si:ch73-335l21.1 by phosphorylation.

[Genes]
  wnt3a (117746561): wingless-type MMTV integration site family, member 3 [K00312]
  wnt3 (117748949): wingless-type MMTV integration site family, member 3 [K00312]
  wnt4 (117731366): wingless-type MMTV integration site family, member 4 [K00408]
  wnt4b (117745505): wingless-type MMTV integration site family, member 4 [K00408]
  wnt5b (117726105): wingless-type MMTV integration site family, member 5 [K00444]
  wnt5a (117733701): wingless-type MMTV integration site family, member 5 [K00444]
  wnt6b (117750470): wingless-type MMTV integration site family, member 6 [K00445]
  wnt7ba (117726393): wingless-type MMTV integration site family, member 7 [K00572]
  wnt7aa (117730920): wingless-type MMTV integration site family, member 7 [K00572]
  wnt7ab (117733985): wingless-type MMTV integration site family, member 7 [K00572]
  pik3ca (117729144): phosphatidylinositol 4,5-bisphosphate 3-kinase catalytic subunit alpha isoform isoform X1 [K00922; EC 2.7.1.153]
  pik3cd (117732996): phosphatidylinositol 4,5-bisphosphate 3-kinase catalytic subunit delta isoform isoform X1 [K00922; EC 2.7.1.153]
  pik3cb (117741125): phosphatidylinositol 4,5-bisphosphate 3-kinase catalytic subunit beta isoform isoform X1 [K00922; EC 2.7.1.153]
  117746514: phosphatidylinositol 4,5-bisphosphate 3-kinase catalytic subunit alpha isoform [K00922; EC 2.7.1.153]
  117747650: phosphatidylinositol 4,5-bisphosphate 3-kinase catalytic subunit alpha isoform-like isoform X1 [K00922; EC 2.7.1.153]
  wnt9b (117735308): wingless-type MMTV integration site family, member 9 [K01064]
  wnt9a (117746830): wingless-type MMTV integration site family, member 9 [K01064]
  ptena (117743829): phosphatase and tensin homolog A isoform X1 [K01110; EC 3.1.3.16, 3.1.3.48, 3.1.3.67]
  ptenb (117748371): phosphatidylinositol 3,4,5-trisphosphate 3-phosphatase and dual-specificity protein phosphatase PTEN [K01110; EC 3.1.3.16, 3.1.3.48, 3.1.3.67]
  wnt10b (117733494): wingless-type MMTV integration site family, member 10 [K01357]
  wnt10a (117750308): wingless-type MMTV integration site family, member 10 [K01357]
  wnt11 (117743154): wingless-type MMTV integration site family, member 11 [K01384]
  wnt16 (117726222): wingless-type MMTV integration site family, member 16 [K01558]
  atp6v1h (117746089): V-type H+-transporting ATPase subunit H [K02144]
  117742968: V-type H+-transporting ATPase subunit A [K02145; EC 7.1.2.2]
  atp6v1ab (117749463): V-type H+-transporting ATPase subunit A [K02145; EC 7.1.2.2]
  atp6v1b2a (117743743): V-type H+-transporting ATPase subunit B [K02147]
  117728280: V-type H+-transporting ATPase subunit C [K02148]
  atp6v1c1b (117739458): V-type H+-transporting ATPase subunit C [K02148]
  atp6v1d (117727313): V-type H+-transporting ATPase subunit D [K02149]
  117726449: V-type H+-transporting ATPase subunit E [K02150]
  atp6v1e1a (117731770): V-type H+-transporting ATPase subunit E [K02150]
  atp6v1f (117726031): V-type H+-transporting ATPase subunit F [K02151]
  atp6v1g1 (117740920): V-type H+-transporting ATPase subunit G [K02152]
  fzd2 (117735486): frizzled 2 [K02235]
  fzd3a (117727031): frizzled 3 [K02329]
  117751714: frizzled 3 [K02329]
  dvl1a (117733296): segment polarity protein dishevelled homolog DVL-1 isoform X1 [K02353]
  fzd4 (117741831): frizzled 4 [K02354]
  117746508: frizzled 5/8 [K02375]
  fzd8a (117749807): frizzled 5/8 [K02375]
  fzd5 (117750581): frizzled 5/8 [K02375]
  117728161: frizzled 6 [K02376]
  117743191: frizzled-7-A-like [K02432]
  pik3r3b (117729683): phosphoinositide-3-kinase, regulatory subunit 3b (gamma) isoform X1 [K02649]
  117729698: phosphatidylinositol 3-kinase regulatory subunit gamma-like [K02649]
  117736025: phosphatidylinositol 3-kinase regulatory subunit alpha-like isoform X1 [K02649]
  pik3r1 (117740185): phosphatidylinositol 3-kinase regulatory subunit alpha isoform X1 [K02649]
  117746515: phosphatidylinositol 3-kinase regulatory subunit gamma-like isoform X1 [K02649]
  pik3r2 (117746960): phosphatidylinositol 3-kinase regulatory subunit beta [K02649]
  prkcaa (117733655): protein kinase C, alpha, a [K02677; EC 2.7.11.13]
  si:ch73-374l24.1 (117735288): protein kinase C alpha type isoform X1 [K02677; EC 2.7.11.13]
  hrasb (117732119): HRas proto-oncogene, GTPase b [K02833]
  fzd10 (117736330): frizzled 9/10 [K02842]
  fzd9b (117741064): frizzled 9/10 [K02842]
  rps6 (117736225): 40S ribosomal protein S6 [K02991]
  lrp6 (117726024): low-density lipoprotein receptor-related protein 6 [K03068]
  lrp5 (117732175): low-density lipoprotein receptor-related protein 5 [K03068]
  gsk3ba (117750245): glycogen synthase kinase-3 beta isoform X1 [K03083; EC 2.7.11.26]
  sos2 (117725278): son of sevenless homolog 2 [K03099]
  117729085: son of sevenless [K03099]
  si:ch211-112c15.8 (117734050): LOW QUALITY PROTEIN: tumor necrosis factor receptor superfamily member 25 [K03158]
  tnfrsf1a (117745471): tumor necrosis factor receptor superfamily member 1A [K03158]
  wnt1 (117733495): wingless-type MMTV integration site family, member 1 [K03209]
  eif4ba (117730794): eukaryotic translation initiation factor 4Ba isoform X1 [K03258]
  117738022: eukaryotic translation initiation factor 4E-1A-like [K03259]
  eif4e1c (117744054): eukaryotic translation initiation factor 4E family member 1c [K03259]
  eif4e2 (117746275): eukaryotic translation initiation factor 4E type 2 isoform X1 [K03259]
  eif4e2rs1 (117748000): eukaryotic translation initiation factor 4E family member 2 related sequence 1 [K03259]
  eif4eb (117751566): eukaryotic translation initiation factor 4eb [K03259]
  skp2 (117740939): S-phase kinase-associated protein 2 isoform X1 [K03875]
  grb2a (117731203): growth factor receptor-bound protein 2a [K04364]
  grb2b (117734621): growth factor receptor-bound protein 2b [K04364]
  braf (117725940): serine/threonine-protein kinase B-raf isoform X1 [K04365; EC 2.7.11.1]
  raf1a (117733950): raf-1 proto-oncogene, serine/threonine kinase a isoform X1 [K04366; EC 2.7.11.1]
  map2k1 (117732847): dual specificity mitogen-activated protein kinase kinase 1 isoform X1 [K04368; EC 2.7.12.2]
  map2k2a (117729985): dual specificity mitogen-activated protein kinase kinase 2a [K04369; EC 2.7.12.2]
  map2k2b (117746647): LOW QUALITY PROTEIN: dual specificity mitogen-activated protein kinase kinase 2b [K04369; EC 2.7.12.2]
  lamtor3 (117751718): ragulator complex protein LAMTOR3 [K04370]
  mapk3 (117735491): mitogen-activated protein kinase 3 [K04371; EC 2.7.11.24]
  mapk1 (117736137): mitogen-activated protein kinase 1 [K04371; EC 2.7.11.24]
  117737870: ribosomal protein S6 kinase alpha-6 isoform X1 [K04373; EC 2.7.11.1]
  rps6ka3b (117749305): ribosomal protein S6 kinase alpha-3 isoform X1 [K04373; EC 2.7.11.1]
  rps6ka2 (117751126): ribosomal protein S6 kinase alpha-2 [K04373; EC 2.7.11.1]
  rps6ka1 (117751233): ribosomal protein S6 kinase alpha-1 isoform X1 [K04373; EC 2.7.11.1]
  akt3b (117732835): RAC-gamma serine/threonine-protein kinase [K04456; EC 2.7.11.1]
  akt2 (117741120): RAC-beta serine/threonine-protein kinase [K04456; EC 2.7.11.1]
  117742397: RAC-beta serine/threonine-protein kinase-like [K04456; EC 2.7.11.1]
  117743684: RAC-gamma serine/threonine-protein kinase isoform X1 [K04456; EC 2.7.11.1]
  akt1 (117751396): RAC-alpha serine/threonine-protein kinase isoform X1 [K04456; EC 2.7.11.1]
  117744348: inhibitor of nuclear factor kappa-B kinase subunit alpha-like isoform X1 [K04467; EC 2.7.11.10]
  117748347: inhibitor of nuclear factor kappa-B kinase subunit alpha-like [K04467; EC 2.7.11.10]
  117730678: rho-related GTP-binding protein RhoA-B [K04513]
  117730842: rho-related GTP-binding protein RhoC-like [K04513]
  rhoab (117733369): rho-related GTP-binding protein RhoA-B [K04513]
  117733461: rho-related GTP-binding protein RhoA-D [K04513]
  117733462: rho-related GTP-binding protein RhoA-C-like [K04513]
  rhoaa (117733905): rho-related GTP-binding protein RhoA-A [K04513]
  ins (117742832): insulin [K04526]
  insrb (117729437): insulin receptor b isoform X1 [K04527; EC 2.7.10.1]
  insra (117745971): insulin receptor a isoform X1 [K04527; EC 2.7.10.1]
  117729225: ribosomal protein S6 kinase beta-2-like [K04688; EC 2.7.11.1]
  rps6kb1b (117741467): ribosomal protein S6 kinase beta-1 [K04688; EC 2.7.11.1]
  rps6kb1a (117742379): ribosomal protein S6 kinase beta-1 isoform X1 [K04688; EC 2.7.11.1]
  igf1rb (117727293): insulin-like growth factor 1b receptor isoform X1 [K05087; EC 2.7.10.1]
  igf1ra (117732564): insulin-like growth factor 1a receptor [K05087; EC 2.7.10.1]
  igf1 (117726064): LOW QUALITY PROTEIN: insulin-like growth factor I [K05459]
  igf3 (117733820): insulin-like growth factor 3 [K05459]
  pdpk1b (117748707): 3-phosphoinositide-dependent protein kinase 1 [K06276; EC 2.7.11.1]
  117725141: 4F2 cell-surface antigen heavy chain-like [K06519]
  117741523: 4F2 cell-surface antigen heavy chain isoform X1 [K06519]
  slc3a2a (117747869): solute carrier family 3 member 2a [K06519]
  prkaa2 (117729339): 5'-AMP-activated protein kinase catalytic subunit alpha-2 isoform X1 [K07198; EC 2.7.11.31]
  prkaa1 (117740334): 5'-AMP-activated protein kinase catalytic subunit alpha-1 isoform X1 [K07198; EC 2.7.11.31]
  mtor (117733186): serine/threonine-protein kinase mTOR [K07203; EC 2.7.11.1]
  rptor (117732125): regulatory-associated protein of mTOR isoform X1 [K07204]
  117736949: eukaryotic translation initiation factor 4E-binding protein 1-like [K07205]
  117740409: eukaryotic translation initiation factor 4E-binding protein 1-like isoform X1 [K07205]
  tsc1a (117736924): TSC complex subunit 1a [K07206]
  tsc1b (117740320): TSC complex subunit 1b isoform X1 [K07206]
  tsc2 (117729575): tuberin isoform X1 [K07207]
  rhebl1 (117731173): ras homolog, mTORC1 binding like 1 isoform X1 [K07208]
  rheb (117747098): GTP-binding protein Rheb [K07208]
  ikbkb (117736821): LOW QUALITY PROTEIN: inhibitor of nuclear factor kappa-B kinase subunit beta [K07209; EC 2.7.11.10]
  stk11 (117747050): serine/threonine-protein kinase STK11 [K07298; EC 2.7.11.1]
  kras (117731941): GTPase KRas isoform X1 [K07827]
  zgc:55558 (117735017): GTPase HRas [K07827]
  mlst8 (117749205): target of rapamycin complex subunit lst8 [K08266]
  117736094: rapamycin-insensitive companion of mTOR-like isoform X1 [K08267]
  ulk2 (117727930): serine/threonine-protein kinase ULK2 [K08269; EC 2.7.11.1]
  117744520: DNA-damage-inducible transcript 4 [K08270]
  ddit4 (117749242): DNA-damage-inducible transcript 4 [K08270]
  strada (117735144): STE20-related kinase adapter protein alpha isoform X1 [K08271]
  cab39l1 (117737368): calcium binding protein 39 [K08272]
  cab39 (117741542): calcium binding protein 39 [K08272]
  cab39l (117743739): calcium binding protein 39 [K08272]
  flcn (117745237): folliculin [K09594]
  clip1a (117735789): CAP-Gly domain-containing linker protein 1 isoform X1 [K10421]
  clip1b (117740338): LOW QUALITY PROTEIN: CAP-Gly domain-containing linker protein 1 [K10421]
  telo2 (117748582): telomere length regulation protein TEL2 homolog [K11137]
  sgk1 (117727084): serine/threonine-protein kinase Sgk1 isoform X1 [K13302; EC 2.7.11.1]
  si:ch211-195b13.1 (117738922): STKc_SGK domain-containing protein [K13302; EC 2.7.11.1]
  slc7a5 (117731919): large neutral amino acids transporter small subunit 1 [K13780]
  117733897: large neutral amino acids transporter small subunit 1-like [K13780]
  sec13 (117731428): protein SEC13 homolog [K14004]
  seh1l (117728043): nucleoporin SEH1 isoform X1 [K14299]
  slc38a9 (117740605): sodium-coupled neutral amino acid transporter 9 [K14995]
  rnf152 (117749564): E3 ubiquitin-protein ligase RNF152 [K15705; EC 2.3.2.27]
  117727217: phosphatidate phosphatase LPIN1-like [K15728; EC 3.1.3.4]
  lpin1 (117727732): phosphatidate phosphatase LPIN1 isoform X1 [K15728; EC 3.1.3.4]
  117730772: phosphatidate phosphatase LPIN2-like isoform X1 [K15728; EC 3.1.3.4]
  lpin2 (117745945): phosphatidate phosphatase LPIN2 isoform X1 [K15728; EC 3.1.3.4]
  117749765: phosphatidate phosphatase LPIN2-like [K15728; EC 3.1.3.4]
  si:ch211-284e13.4 (117742765): insulin receptor substrate 1-B [K16172]
  si:ch73-335l21.1 (117747750): insulin receptor substrate 1-B [K16172]
  akt1s1 (117735505): uncharacterized protein akt1s1 [K16184]
  rraga (117743141): Ras-related GTP-binding protein A/B [K16185]
  rragcb (117738555): Ras-related GTP-binding protein C/D [K16186]
  rragca (117745615): Ras-related GTP-binding protein C/D [K16186]
  rragd (117751525): Ras-related GTP-binding protein C/D [K16186]
  lamtor5 (117733423): ragulator complex protein LAMTOR5 [K16344]
  stradb (117740678): STE20-related kinase adapter protein beta [K17532]
  117734944: protein kinase C beta type isoform X1 [K19662; EC 2.7.11.13]
  117749433: protein kinase C beta type-like isoform X1 [K19662; EC 2.7.11.13]
  prkcg (117745270): protein kinase C alpha type [K19663; EC 2.7.11.13]
  117739269: LOW QUALITY PROTEIN: growth factor receptor-bound protein 10-like [K20064]
  grb10b (117745865): growth factor receptor-bound protein 10 isoform X1 [K20064]
  sesn2 (117738975): sestrin-2 isoform X1 [K20394]
  tbc1d7 (117730074): TBC1 domain family member 7 [K20396]
  lamtor1 (117741682): ragulator complex protein LAMTOR1 [K20397]
  lamtor2 (117728039): ragulator complex protein LAMTOR2 [K20398]
  lamtor4 (117726032): ragulator complex protein LAMTOR4 [K20399]
  fnip1 (117742414): folliculin-interacting protein 1 [K20400]
  si:dkeyp-97e7.9 (117730381): DEP domain-containing mTOR-interacting protein [K20402]
  deptor (117745314): DEP domain-containing mTOR-interacting protein isoform X1 [K20402]
  tti1 (117733816): TELO2-interacting protein 1 homolog isoform X1 [K20403]
  depdc5 (117746535): GATOR complex protein DEPDC5 isoform X1 [K20404]
  nprl2 (117730562): GATOR complex protein NPRL2 [K20405]
  nprl3 (117735576): GATOR complex protein NPRL3 isoform X1 [K20406]
  mios (117745700): GATOR complex protein MIOS [K20407]
  wdr24 (117748894): GATOR complex protein WDR24 [K20408]
  wdr59 (117728754): GATOR complex protein WDR59 isoform X1 [K20409]
  mapkap1 (117740370): target of rapamycin complex 2 subunit MAPKAP1 [K20410]
  117726505: proline-rich protein 5-like isoform X1 [K20411]
  117731917: proline-rich protein 5-like [K20411]
  prr5a (117732488): proline-rich protein 5a isoform X1 [K20411]
  ulk1a (117736800): serine/threonine-protein kinase ULK1a isoform X1 [K21357; EC 2.7.11.1]
  ulk1b (117740237): serine/threonine-protein kinase ULK1 [K21357; EC 2.7.11.1]
  castor1 (117736335): cytosolic arginine sensor for mTORC1 subunit 1 [K23080]
  castor2 (117743177): cytosolic arginine sensor for mTORC1 subunit 2 [K23081]
